A KEGG organism pathway
Organism: Streptomyces paludis (Prokaryotes > Bacteria > Actinomycetota > Streptomyces)
Projected from a reference pathway through KEGG orthologs, so not all of it need apply to this organism.
Only part of this genome's gene assignments is listed here.

Reactions
* dTDP-glucose => dTDP-4-oxo-6-deoxy-D-glucose. dTDP-glucose <=> dTDP-4-oxo-6-deoxy-D-glucose + H2O (R06513, EC 4.2.1.46). Catalysed by dTDP-glucose 4,6-dehydratase: rfbB (DVK44_09005), DVK44_34145.
* dTDP-4-oxo-6-deoxy-D-glucose => dTDP-3,4-dioxo-2,6-dideoxy-D-glucose. dTDP-4-oxo-6-deoxy-D-glucose <=> dTDP-3,4-dioxo-2,6-dideoxy-D-glucose + H2O (R05518, EC 4.2.1.159). Catalysed by dTDP-4-dehydro-6-deoxy-alpha-D-glucopyranose 2,3-dehydratase: DVK44_01735.
* dTDP-3,4-dioxo-2,6-dideoxy-D-glucose => dTDP-3-amino-2,3,6-trideoxy-4-keto-D-glucose. dTDP-3,4-dioxo-2,6-dideoxy-D-glucose + L-Glutamate <=> dTDP-3-amino-2,3,6-trideoxy-4-keto-D-glucose + 2-Oxoglutarate (R06631, EC 2.6.1.-). Catalysed by dTDP-3-amino-2,3,6-trideoxy-4-keto-D-glucose/dTDP-3-amino-3,4,6-trideoxy-alpha-D-glucose/dTDP-2,6-dideoxy-D-kanosamine transaminase: DVK44_01725.

This pathway is Biosynthesis of vancomycin group antibiotics - Streptomyces paludis.
KEGG pathway spad01055
Class: Metabolism > Metabolism of terpenoids and polyketides
